Protein homeostasis > ubiquitin-proteasome system > ubiquitin-fold protein deconjugation > RUB deconjugation > deneddylase activities
Solanum tuberosum, MapMan bin assignment (Mercator4 v7, UniTato)

Identifier: 19.2.3.3.2
Parent bin: Protein homeostasis > ubiquitin-proteasome system > ubiquitin-fold protein deconjugation > RUB deconjugation
Child terms with annotated genes: 19 > 2 > 3 > 3 > 2 > 1 (2); 19 > 2 > 3 > 3 > 2 > 2 (2); Protein homeostasis > ubiquitin-proteasome system > ubiquitin-fold protein deconjugation > RUB deconjugation > deneddylase activities > deneddylase *(DEN1) (2)

19 > 2 > 3 > 3 > 2 > 1 (2):
Soltu.DM.03G009020, Soltu.DM.09G014290

19 > 2 > 3 > 3 > 2 > 2 (2):
- Soltu.DM.06G018150
- Soltu.DM.08G024100

Protein homeostasis > ubiquitin-proteasome system > ubiquitin-fold protein deconjugation > RUB deconjugation > deneddylase activities > deneddylase *(DEN1) (2):
LOC102591038, Soltu.DM.05G008830
